Organism: Streptomyces lincolnensis. Proteins placed by automatic annotation (unreviewed entries).

Sub-pathway: (4-hydroxyphenyl)pyruvate from prephenate (NAD(+) route)
Step 1 of 1: prephenate dehydrogenase (EC 1.3.1.12). Genes: SLINC_2019 (A0A1B1M734)
  prephenate + NAD(+) = 3-(4-hydroxyphenyl)pyruvate + CO2 + NADH [RHEA:13869]

Pathway: L-tyrosine biosynthesis (amino-acid biosynthesis) in Streptomyces lincolnensis.
